Organism: Nonlabens ponticola. Proteins placed by automatic annotation (unreviewed entries).

Sub-pathway: L-threonine from L-aspartate
Step 1 of 5: aspartate kinase (EC 2.7.2.4). Genes: EJ995_04280 (A0A3S9MWH6)
  L-aspartate + ATP = 4-phospho-L-aspartate + ADP [RHEA:23776]
Step 2 of 5: aspartate-semialdehyde dehydrogenase (EC 1.2.1.11). Genes: asd (EJ995_02675, A0A3S9MVI4)
  L-aspartate 4-semialdehyde + phosphate + NADP(+) = 4-phospho-L-aspartate + NADPH + H(+) [RHEA:24284]
Step 3 of 5: homoserine dehydrogenase (EC 1.1.1.3). Genes: EJ995_04605 (A0A3S9MWQ6)
  L-homoserine + NAD(+) = L-aspartate 4-semialdehyde + NADH + H(+) [RHEA:15757]
  L-homoserine + NADP(+) = L-aspartate 4-semialdehyde + NADPH + H(+) [RHEA:15761]

Pathway: L-threonine biosynthesis (amino-acid biosynthesis) in Nonlabens ponticola.
